Dimethylallyl diphosphate biosynthesis in Aspergillus cristatus

Class: Isoprenoid biosynthesis. Proteins placed by automatic annotation (unreviewed entries).

Sub-pathway: dimethylallyl diphosphate from isopentenyl diphosphate
Step 1 of 1: isopentenyl-diphosphate Delta-isomerase (EC 5.3.3.2). Genes: SI65_05138 (A0A1E3BGQ4)
  isopentenyl diphosphate = dimethylallyl diphosphate [RHEA:23284]
